# Cgn
Organism: Mus musculus (translated from human by orthology)
Evidence: text mining, prediction, high-throughput screens or automatic expansion of pathway diagrams; not curated as such by hand
Identifier: A0A5F8MPT6

Text-mined or predicted regulation:
- Prkca acts on Cgn [NetworKIN; PMID 17570479]
- Prkdc (DNA-dependent protein kinase catalytic subunit) acts on Cgn [NetworKIN; PMID 17570479]
- Yy1 (Transcriptional repressor protein YY1) represses transcription of Cgn [ORegAnno, DoRothEA confidence D; PMID 22951020]
- Transcription factors without a cited paper, each regulates transcription of Cgn: Atf7, Gm28047, Mbd3, Tcf4, Tfap4 [ReMap, DoRothEA confidence D]; Cebpa, Ctcf, Egr1, Esr1, Fos, Gata3 [PAZAR, DoRothEA confidence D]; Foxa1, Hnf4a, Tfap2c [ARACNe-GTEx, PAZAR, DoRothEA confidence D]; Mitf, Stat1 [HOCOMOCO, PAZAR, DoRothEA confidence C]